Gut microbiome atlas model msp_0320: genome-scale metabolic model of unclassified Prevotella (metagenomic species pangenome msp_0320)
An automatically built model of a metagenomic species pangenome from the Human Gut Microbiome Atlas. It has no gene rules.

The model has 1593 reactions, 1548 metabolites and 0 genes. Metabolites by compartment: cytosol 1406, boundary 141, extracellularC 1.
The model file names no subsystems; reactions are grouped by the subsystem or pathway that their identifiers have in BiGG, VMH, KEGG or MetaCyc, so a group may be only a fragment of its pathway.

Subsystems (reactions, genes):
- Reactions with no subsystem: 467, 0
- Transport: 152, 0
- Exchange and demand reactions: 132, 0
- Purine metabolism: 70, 0
- Pyrimidine metabolism: 49, 0
- Fatty acid biosynthesis: 43, 0
- Glycine, serine and threonine metabolism: 24, 0
- Porphyrin and chlorophyll metabolism: 21, 0
- Cysteine and methionine metabolism: 21, 0
- Arginine and proline metabolism: 19, 0
- Glycolysis / Gluconeogenesis: 18, 0
- Starch and sucrose metabolism: 18, 0
- Galactose metabolism: 18, 0
- Phenylalanine, tyrosine and tryptophan biosynthesis: 18, 0
- Glycerophospholipid metabolism: 18, 0
- Aminoacyl-tRNA biosynthesis: 18, 0
- Pentose phosphate pathway: 17, 0
- Terpenoid backbone biosynthesis: 16, 0
- Nicotinate and nicotinamide metabolism: 15, 0
- Ubiquinone and other terpenoid-quinone biosynthesis: 15, 0
- Alanine, aspartate and glutamate metabolism: 14, 0
- Folate biosynthesis: 14, 0
- One carbon pool by folate: 14, 0
- Pantothenate and CoA biosynthesis: 13, 0
- Pentose and glucuronate interconversions: 13, 0
- Lysine biosynthesis: 13, 0
- Valine, leucine and isoleucine biosynthesis: 13, 0
- Thiamine metabolism: 12, 0
- Amino sugar and nucleotide sugar metabolism: 11, 0
- Fructose and mannose metabolism: 11, 0
- Drug metabolism - other enzymes: 11, 0
- Citrate cycle (TCA cycle): 10, 0
- Riboflavin metabolism: 9, 0
- Pyruvate metabolism: 9, 0
- Fatty Acid Degradation: 9, 0
- Peptidoglycan biosynthesis: 9, 0
- Vitamin B6 metabolism: 8, 0
- Streptomycin biosynthesis: 8, 0
- Glyoxylate and dicarboxylate metabolism: 8, 0
- Glycerolipid metabolism: 8, 0
- Steroid hormone biosynthesis: 8, 0
- Lipopolysaccharide biosynthesis: 8, 0
- Glutathione metabolism: 7, 0
- Butanoate metabolism: 7, 0
- Propanoate metabolism: 6, 0
- Tryptophan metabolism: 6, 0
- Histidine metabolism: 6, 0
- Sphingolipid metabolism: 6, 0
- Methane metabolism: 5, 0
- Valine, leucine and isoleucine degradation: 5, 0
- Inositol phosphate metabolism: 5, 0
- Aminobenzoate degradation: 5, 0
- Cyanoamino acid metabolism: 5, 0
- Nitrogen metabolism: 4, 0
- Taurine and hypotaurine metabolism: 4, 0
- Phenylalanine metabolism: 4, 0
- Primary bile acid biosynthesis: 4, 0
- D-Glutamine and D-glutamate metabolism: 3, 0
- Synthesis and degradation of ketone bodies: 3, 0
- beta-Alanine metabolism: 3, 0
- Sulfur metabolism: 3, 0
- Carbon fixation in photosynthetic organisms: 3, 0
- Biotin metabolism: 3, 0
- Benzoate degradation: 3, 0
- Steroid biosynthesis: 3, 0
- Styrene degradation: 3, 0
- Polyketide sugar unit biosynthesis: 3, 0
- Ether lipid metabolism: 3, 0
- Ascorbate and aldarate metabolism: 3, 0
- Lipoic acid metabolism: 3, 0
- alpha-Linolenic acid metabolism: 3, 0
- Nitrotoluene degradation: 3, 0
- D-Alanine metabolism: 2, 0
- L-idonate degradation: 2, 0
- Penicillin and cephalosporin biosynthesis: 2, 0
- Selenocompound metabolism: 2, 0
- Phenylpropanoid biosynthesis: 2, 0
- Chlorocyclohexane and chlorobenzene degradation: 2, 0
- Butirosin and neomycin biosynthesis: 2, 0
- Arachidonic acid metabolism: 2, 0
- adenosylcobalamin biosynthesis II (aerobic): 2, 0
- tetrahydropteridine recycling: 2, 0
- (aminomethyl)phosphonate degradation: 1, 0
- pyruvate fermentation to acetate and lactate I: 1, 0
- superoxide radicals degradation: 1, 0
- glucose and glucose-1-phosphate degradation: 1, 0
- superpathway of chorismate metabolism: 1, 0
- S-methyl-5-thio-alpha-D-ribose 1-phosphate degradation II: 1, 0
- sorbitol biosynthesis II: 1, 0
- beta-alanine biosynthesis II: 1, 0
- glycerol degradation V: 1, 0
- Tyrosine metabolism: 1, 0
- succinoglycan biosynthesis: 1, 0
- sedoheptulose bisphosphate bypass: 1, 0
- L-lysine biosynthesis I: 1, 0
- L-carnitine degradation II: 1, 0
- C5-Branched dibasic acid metabolism: 1, 0
- glycocholate metabolism (bacteria): 1, 0
- Lysine degradation: 1, 0
- superpathway of seleno-compound metabolism: 1, 0
- D-Arginine and D-ornithine metabolism: 1, 0
- lactose degradation II: 1, 0
- Polycyclic aromatic hydrocarbon degradation: 1, 0
- Ethylbenzene degradation: 1, 0
- acetyl-CoA fermentation to butanoate II: 1, 0
- Xylene degradation: 1, 0
- Biosynthesis of ansamycins: 1, 0
- Metabolism of xenobiotics by cytochrome P450: 1, 0
- colanic acid building blocks biosynthesis: 1, 0
- kojibiose degradation: 1, 0
- long-chain fatty acid activation: 1, 0
- N-Glycan biosynthesis: 1, 0
- S-adenosyl-L-methionine cycle I: 1, 0
- Glycosphingolipid biosynthesis - ganglio series: 1, 0
- UREA CYCLE: 1, 0
- vancomycin resistance I: 1, 0
- Biosynthesis of unsaturated fatty acids: 1, 0
- enterobacterial common antigen biosynthesis: 1, 0
- superpathway of cytosolic glycolysis (plants), pyruvate dehydrogenase and TCA cycle: 1, 0
- superpathway of fatty acid biosynthesis II (plant): 1, 0
- palmitate biosynthesis I (animals and fungi): 1, 0
- superpathway of branched chain amino acid biosynthesis: 1, 0
- spermine and spermidine degradation I: 1, 0
- Flavone and flavonol biosynthesis: 1, 0
- 1,5-anhydrofructose degradation: 1, 0
- Retinol metabolism: 1, 0
- Phosphonate and phosphinate metabolism: 1, 0
- ATP biosynthesis: 1, 0
- L-leucine degradation I: 1, 0

Biomass reaction Biomass_Bacteria: 54.613 H2O + 59.98 ATP + 0.001787 NAD + 4.5e-05 NADH + 0.000335 NADPH + 0.000112 NADP + 0.000168 CoA + 0.01128 NH3 + 0.000223 FAD + 0.000223 Pyridoxal phosphate + 0.000223 S-Adenosyl-L-methionine + 0.000279 Acetyl-CoA + 0.2557 L-Glutamate + 0.000223 Heme + 0.003008 Mn2+ + 0.5953 Glycine + 0.003008 Zn2+ + 0.4991 L-Alanine + 0.2091 GTP + 0.3334 L-Lysine + 0.2342 L-Aspartate + 0.000223 GSH + 0.00376 Sulfate + 0.2874 L-Arginine + 0.1298 CTP + 0.2557 L-Glutamine + 0.2097 L-Serine + 0.000223 TPP + 0.003008 Cu2+ + 0.1493 L-Methionine + 0.1401 UTP + 0.004512 Ca2+ + 0.05523 L-Tryptophan + 0.18 L-Phenylalanine + 0.134 L-Tyrosine + 3.1e-05 Malonyl-CoA + 9.8e-05 Succinyl-CoA + 0.08899 L-Cysteine + 0.000223 Tetrahydrofolate + 0.004512 Cl- + 0.4378 L-Leucine + 0.02481 dATP + 0.03327 Putrescine + 0.0921 L-Histidine + 0.000223 5-10-Methylenetetrahydrofolate + 0.2148 L-Proline + 0.2342 L-Asparagine + 0.003008 Co2+ + 0.4119 L-Valine + 0.2465 L-Threonine + 0.000223 10-Formyltetrahydrofolate + 0.000223 Chorismate + 0.000223 Riboflavin + 0.02561 dGTP + 0.007519 Mg + 0.006744 Spermidine + 0.2823 L-Isoleucine + 0.000223 5-Methyltetrahydrofolate + 0.02561 dCTP + 0.02481 TTP + 0.000223 Siroheme + 5.5e-05 Bactoprenyl diphosphate + 0.006767 Fe2+ + 0.006767 fe3 + 0.001345 two linked disacharide tripeptide murein units (uncrosslinked, middle of chain) + 0.000605 two disacharide linked murein units, tripeptide crosslinked tetrapeptide (A2pm->D-ala) (middle of chain) + 0.005381 two linked disacharide tetrapeptide murein units (uncrosslinked, middle of chain) + 0.005448 two disacharide linked murein units, tetrapeptide corsslinked tetrapeptide (A2pm->D-ala) (middle of chain) + 0.000673 three disacharide linked murein units (tetrapeptide crosslinked tetrapeptide (A2pm->D-ala) & tetrapeptide corsslinked tetrapeptide (A2pm->D-ala)) (middle of chain) => 59.81 ADP + 58.8062 Phosphate + 0.7498 PPi + 59.81 H+ + Biomass